# Cellular respiration > oxidative phosphorylation > ATP synthase complex > peripheral MF1 subcomplex > subunit delta_

Organism: Tripterygium wilfordii
Source: MapMan bin assignment (PLAZA 5.0)

Genes assigned to this bin (3):
- TWI15G0106
- TWI60G1337
- TWI81G0053

Identifier: 2.4.6.2.5
Parent bin: Cellular respiration > oxidative phosphorylation > ATP synthase complex > peripheral MF1 subcomplex
